adenine and adenosine salvage VI

Organism: Capsella grandiflora
Source: CgrandifloraCyc enzyme list, placed on PMN pathways by enzyme name (computationally predicted pathway/genome database)

Steps:
1. adenosine + ATP => H+ + AMP + ADP (EC 2.7.1.20; ADENOSINE-KINASE-RXN)
   enzyme: adenosine kinase, encoded by Cagra.2515s0071, Cagra.1597s0020

Genes (2): Cagra.2515s0071, Cagra.1597s0020

Identifier: PWY-6619
Pathway class: Adenine and Adenosine Salvage
Evidence in the reference record: computational

Summary (from the reference record of this pathway):
Adenosine nucleotides can be synthesized de novo. In that route AMP (AMP) is synthesized via inosine-5'-phosphate (IMP) and adenylo-succinate, which is converted to AMP by the action of adenylosuccinate lyase (see adenosine nucleotides de novo biosynthesis). Note that the free base adenine or the ribonucleoside adenosine are not produced via the de novo pathway. Many organisms can also recycle adenosine nucleotides by a combination of degradation and salvage pathways. The degradation pathways are responsible for the conversion of the nucleotides to the nucleoside (adenosine) and free base form (adenine), and further degradation to compounds that can be catabolized to basic building blocks (for example, see adenosine nucleotides degradation II). However, both adenosine and adenine can be salvaged by certain enzymes, and be converted back to nucleotide form. The enzyme adenosine kinase (EC 2.7.1.20) can phosphorylate adenosine directly to the mono-nucleotide AMP. The enzyme has been described in bacteria, yeast, plants and animals [PMID 5092557, 8577746, 11115893, 16511094, 17869216, 19329636]. Other routes from adenosine to AMP involve two steps, and are described in adenine and adenosine salvage I and adenine and adenosine salvage II. Either of these routes enables the organism to salvage the degradation products of adenosine nucleotides, and recycle them back to nucleotide form.
